Phototransduction - Anolis carolinensis (green anole)
KEGG pathway acs04744
Organism: Anolis carolinensis (green anole) (Eukaryotes > Animals > Reptiles > Squamata)
The steps and any description are KEGG's general ones. This genome's genes are matched to them by orthology.
Class: Organismal Systems > Sensory system

## Interactions and regulation (reference wiring, genes placed by orthology)
Calcium cation binds guca1b group (guca1b, guca1a, guca1c, 100556029 [GUCA1], 103279985 [GUCA1]).
guca1b group inhibits gucy2d/100556473 [GUCY2F].
gucy2d/100556473 [GUCY2F] activates 3',5'-Cyclic GMP.
rcvrn inhibits grk7/grk1.
rcvrn binds Calcium cation.
Calcium cation binds calm2 group (calm2, calm1, calml4, calm3, 100552424 [CALM], 100560656 [CALM], 107983676 [CALM]).
calm2 group inhibits cnga1.
3',5'-Cyclic GMP binds cnga1.
rcvrn dissociates from Calcium cation.
grk7/grk1 inhibits rh2/rho by phosphorylation.
rh2/rho activates gnat2/gnat1/gnb1.
gnat2/gnat1/gnb1 activates pde6b/pde6g.
sag inhibits rh2/rho.
rgs9 inhibits gnat2/gnat1/gnb1.
Magnesium cation binds guca1b group.
guca1b group activates gucy2d/100556473 [GUCY2F].
rh2/rho binds 11-cis-Retinal.
Retinal binds rh2/rho.
3',5'-Cyclic GMP dissociates from cnga1.

## Genes
grk7 (100557153): G protein-coupled receptor kinase 7 [K00909; EC 2.7.11.14]
grk1 (100562054): G protein-coupled receptor kinase 1 [K00909; EC 2.7.11.14]
calm2 (100551861): calmodulin 2 [K02183]
100552424: calmodulin [K02183]
100560656: calmodulin [K02183]
calm1 (100562594): calmodulin 1 [K02183]
calml4 (100563169): calmodulin like 4 [K02183]
calm3 (100565534): calmodulin 3 [K02183]
107983676: calmodulin-like protein 5 [K02183]
rh2 (100553640): rhodopsin [K04250]
rho (100558753): rhodopsin [K04250]
gnb1 (100564228): guanine nucleotide-binding protein G(I)/G(S)/G(T) subunit beta-1 [K04536]
gnat2 (100553312): G protein subunit alpha transducin 2 [K04631]
gnat1 (100567575): G protein subunit alpha transducin 1 [K04631]
cnga1 (100561513): cyclic nucleotide gated channel alpha 1 [K04948]
guca1b (100555924): guanylate cyclase activator 1B [K08328]
100556029: guanylyl cyclase-activating protein 1-like [K08328]
guca1a (100558867): guanylate cyclase activator 1A [K08328]
guca1c (100560444): guanylate cyclase activator 1C [K08328]
103279985: guanylyl cyclase-activating protein 2-like [K08328]
gucy2d (100558820): guanylate cyclase 2D, retinal [K12321; EC 4.6.1.2]
100556473: retinal guanylyl cyclase 2-like [K12322; EC 4.6.1.2]
pde6b (100560718): phosphodiesterase 6B [K13756; EC 3.1.4.35]
pde6g (100563391): phosphodiesterase 6G [K13759]
rcvrn (100563355): recoverin [K13764]
rgs9 (100555288): regulator of G-protein signaling 9 [K13765]
sag (100561231): S-arrestin [K19627]
